38626 (GEMsforTrophicLevels): Galactose metabolism
Organism: Phascolarctos cinereus
21 reactions and 29 genes.

1. HMR_4130, EC 2.7.1.6
   ATP + galactose -> ADP + alpha-D-galactose-1-phosphate + H+  (cytosol)
   Genes: GALK2 or GALK1

2. HMR_4131, EC 2.7.7.12
   glucose-1-phosphate + UDP-galactose <-> alpha-D-galactose-1-phosphate + UDP-glucose  (cytosol)
   Genes: ENSPCIG00000021760

3. HMR_8767, EC 2.7.7.12
   alpha-D-galactose-1-phosphate + H+ + UTP -> PPi + UDP-galactose  (cytosol)
   Genes: ENSPCIG00000021760

4. HMR_4128, EC 5.1.3.2
   UDP-galactose <-> UDP-glucose  (cytosol)
   Genes: GALE
   Evidence: PMID 191453, 845161

5. HMR_4132, EC 2.7.7.12
   galactose-1-phosphate + UDP-glucose -> glucose-1-phosphate + UDP-galactose  (cytosol)
   Genes: ENSPCIG00000021760
   Evidence: PMID 10993714

6. HMR_3944, EC 2.7.7.9
   glucose-1-phosphate + H+ + UTP -> PPi + UDP-glucose  (cytosol)
   Genes: UGP2
   Evidence: PMID 223665, 4433565, 4436332, 6318818, 6320876, 8612650

7. HMR_4303, EC 3.2.1.10, 3.2.1.20, 3.2.1.48
   H2O + sucrose -> fructose + glucose  (extracellular)
   Genes: GAA or SI or GANC or ENSPCIG00000023404 or ENSPCIG00000034141
   Evidence: PMID 12055199

8. HMR_4832, EC 3.2.1.23
   3-keto-beta-D-galactose + glucose <-> 3-ketolactose + H2O  (extracellular)
   Genes: GLB1L and GLB1 and LCT
   Evidence: PMID 3109378

9. Lactose: (Acceptor) 3-Oxidoreductase (HMR_4831), EC 1.1.99.13
   lactose + NAD+ <-> 3-ketolactose + H+ + NADH  (extracellular)

10. HMR_4414, EC 2.7.1.6
   ATP + galactose -> ADP + galactose-1-phosphate + H+  (cytosol)
   Genes: ENSPCIG00000018038 or GALK2 or GALK1
   Evidence: PMID 8908517

11. HMR_4415, EC 3.2.1.23, 3.2.1.108
   H2O + lactose -> galactose + glucose  (extracellular)
   Genes: GLB1L and GLB1 and LCT
   Evidence: PMID 6786877

12. HMR_4416, EC 3.2.1.22, 3.2.1.23
   galactosylglycerol + H2O -> galactose + glycerol  (extracellular)
   Genes: GLB1 or GLA
   Evidence: PMID 3569296

13. HMR_7674, EC 2.4.1.22
   glucose + UDP-galactose -> H+ + lactose + UDP  (Golgi apparatus)
   Genes: LALBA or B4GALT1 or B4GALT2

14. Ketohexokinase (HMR_8761), EC 2.7.1.3
   ATP + D-tagatose -> ADP + D-tagatose-6-phosphate + H+  (cytosol)
   Genes: KHK

15. HMR_4774, EC 2.7.1.11
   CDP + H+ + tagatose-1,6-bisphosphate <-> CTP + D-tagatose-6-phosphate  (cytosol)
   Genes: PFKL or PFKM or PFKP
   Evidence: PMID 131802, 1810251, 193556, 2987258, 6091737

16. HMR_4775, EC 2.7.1.11
   D-tagatose-6-phosphate + ITP <-> H+ + IDP + tagatose-1,6-bisphosphate  (cytosol)
   Genes: PFKL or PFKM or PFKP
   Evidence: PMID 131802, 1810251

17. Fructose-Bisphosphate Aldolase (HMR_8762), EC 4.1.2.13
   D-tagatose-6-phosphate <-> DHAP + glyceraldehyde  (cytosol)
   Genes: ENSPCIG00000003149 or ENSPCIG00000003521 or ALDOB or ENSPCIG00000023055 or ALDOC or ALDOA

18. D-Tagatose 1-Phosphate D-Glyceraldehyde-3-Phosphate-Lyase (FBA5), EC 4.1.2.13
   D-Tagatose 1-Phosphate <-> DHAP + glyceraldehyde  (cytosol)
   Genes: ALDOB
   Evidence: PMID 2996495, 6284103, 6298387

19. HMR_8764, EC 3.2.1.108
   H2O + lactose -> galactose + glucose  (lysosome)
   Genes: LCT

20. HMR_8766, EC 1.1.1.21
   galactose + H+ + NADPH <-> galactitol + NADP+  (cytosol)
   Genes: AKR1B1

21. Ketohexokinase (D-Tagatose) (KHK3), EC 2.7.1.3
   ATP + D-tagatose -> ADP + H+ + D-Tagatose 1-Phosphate  (cytosol)
   Genes: KHK
   Evidence: PMID 2996495, 6284103, 6298387